Beta-alanine biosynthesis I

Organism: Oryza sativa Indica Group
Source: Plant Reactome R-OSI-1119567; GO: beta-alanine biosynthetic process (GO:0019483)

Inferred computationally, by protein orthology, from the curated rice pathway; names of forms and residue numbers follow that pathway's proteins.

Part of: Amino acid biosynthesis

Steps in order:

(1) Conversion of spermidine to 1,3-diaminopropane
Reaction: H2O + hydrogen acceptor + SPM => hydrogen donor + 4-aminobutanal + 1,3-diaminopropane
Compartment: cytosol
Catalysed by: BGIOSGA029888 [plasma membrane], obsolete spermidine oxidase (propane-1,3-diamine-forming) activity (EC 1.5.3.14)
Where:
  SPM = spermidine(3+)
  1,3-diaminopropane = trimethylenediamine
Next: step 2

(2) Conversion of 1,3-diaminopropane to 3-aminopropionaldehyde
Reaction: 1,3-diaminopropane + H2O + O2 => 3-aminopropionaldehyde + NH3 + H2O2
Compartment: cytosol
Catalysed by: Amine oxidase, primary methylamine oxidase activity (EC 1.4.3.21)
Where:
  3-aminopropionaldehyde = 3-aminopropanal
  Amine oxidase = any of BGIOSGA025978, BGIOSGA022845, BGIOSGA015661, BGIOSGA006136
Next: step 3

(3) Conversion of 3-aminopropionaldehyde to beta-alanine
Reaction: 3-aminopropionaldehyde + NAD(P)+ + H2O => b-Ala + NAD(P)H
Compartment: cytosol
Catalysed by: Aldehyde dehydrogenase, aldehyde dehydrogenase (NAD+) activity (EC 1.2.1.3)
Where:
  NAD(P)+ = any of NAD+, NADP+
  b-Ala = beta-alanine zwitterion
  NAD(P)H = any of NADH, NADPH
  Aldehyde dehydrogenase = any of BGIOSGA029686, BGIOSGA014634

Members (7): BGIOSGA006136, BGIOSGA014634, BGIOSGA015661, BGIOSGA022845, BGIOSGA025978, BGIOSGA029686, BGIOSGA029888